Glyoxylate cycle in Nocardia donostiensis

Class: Carbohydrate metabolism. Proteins placed by automatic annotation (unreviewed entries).

Sub-pathway: (S)-malate from isocitrate
Step 2 of 2: malate synthase (EC 2.3.3.9). Genes: glcB (B0T46_04490, A0A1W0B504)
  glyoxylate + acetyl-CoA + H2O = (S)-malate + CoA + H(+) [RHEA:18181]
